MapMan bin: Protein biosynthesis > ribosome biogenesis > large ribosomal subunit (LSU) > LSU processome > 60S ribosomal subunit cytoplasmic maturation > ribosome assembly GTPase (LSG1)
Species: Carica papaya
Database: MapMan bin assignment (PLAZA 5.0)
Identifier: 17.1.2.2.3.1
Parent bin: Protein biosynthesis > ribosome biogenesis > large ribosomal subunit (LSU) > LSU processome > 60S ribosomal subunit cytoplasmic maturation

Genes assigned to this bin (1):
- Cpa.g.sc103.19
